One subsystem of EMBL GEMs Apibacter mensalis R 53146, a genome-scale metabolic model of Apibacter mensalis R 53146: 11 reactions and 8 genes.
The model file names no subsystems; reactions are grouped by the subsystem or pathway that their identifiers have in BiGG, VMH, KEGG or MetaCyc, so a group may be only a fragment of its pathway.

- Allantoate + H2O ⇌ (-)-Ureidoglycolate + Urea in the cytosol. Allantoate amidinohydrolase  reversible (EC 3.5.3.4), no gene assigned.
- ATP + Alpha-D-Ribose 5-phosphate ⇌ AMP + H+ + 5-Phospho-alpha-D-ribose 1-diphosphate in the cytosol. Phosphoribosylpyrophosphate synthetase (EC 2.7.6.1), encoded by WP_055425748.1.
- ATP + 5-Phospho-alpha-D-ribose 1-diphosphate → Diphosphate + 1-(5-Phosphoribosyl)-ATP in the cytosol. ATP phosphoribosyltransferase (EC 2.4.2.17), encoded by WP_055424470.1.
- H2O + 1-(5-Phosphoribosyl)-ATP → H+ + Diphosphate + 1-(5-Phosphoribosyl)-AMP in the cytosol. Phosphoribosyl-ATP pyrophosphatase (EC 3.6.1.31), encoded by WP_055424471.1 or WP_055424477.1.
- H2O + 1-(5-Phosphoribosyl)-AMP → 1-(5-Phosphoribosyl)-5-[(5-phosphoribosylamino)methylideneamino]imidazole-4-carboxamide in the cytosol. Phosphoribosyl-AMP cyclohydrolase (EC 3.5.4.19), encoded by WP_055424471.1 or WP_055424477.1.
- 1-(5-Phosphoribosyl)-5-[(5-phosphoribosylamino)methylideneamino]imidazole-4-carboxamide ⇌ 5-[(5-phospho-1-deoxyribulos-1-ylamino)methylideneamino]-1-(5-phosphoribosyl)imidazole-4-carboxamide in the cytosol. 1-(5-phosphoribosyl)-5-[(5-phosphoribosylamino)methylideneamino)imidazole-4-carboxamide isomerase (EC 5.3.1.16), encoded by WP_055424475.1.
- L-Glutamine + 5-[(5-phospho-1-deoxyribulos-1-ylamino)methylideneamino]-1-(5-phosphoribosyl)imidazole-4-carboxamide → 5-Amino-1-(5-Phospho-D-ribosyl)imidazole-4-carboxamide + D-erythro-1-(Imidazol-4-yl)glycerol 3-phosphate + L-Glutamate + H+ in the cytosol. Imidazole-glycerol-3-phosphate synthase (EC 4.1.3.-), encoded by WP_055424476.1.
- D-erythro-1-(Imidazol-4-yl)glycerol 3-phosphate → H2O + 3-(Imidazol-4-yl)-2-oxopropyl phosphate in the cytosol. Imidazoleglycerol-phosphate dehydratase (EC 4.2.1.19), encoded by WP_055424473.1.
- L-Glutamate + 3-(Imidazol-4-yl)-2-oxopropyl phosphate → 2-Oxoglutarate + L-Histidinol phosphate in the cytosol. Histidinol-phosphate transaminase (EC 2.6.1.9), encoded by WP_055424472.1.
- H2O + L-Histidinol phosphate → L-Histidinol + Phosphate in the cytosol. Histidinol-phosphatase (EC 3.1.3.15), encoded by WP_055424473.1.
- H2O + L-Histidinol + 2 NAD+ → 3 H+ + L-Histidine + 2 NADH in the cytosol. Histidinol dehydrogenase (EC 1.1.1.23), encoded by WP_055424471.1.

Genes: WP_055424470.1, WP_055424471.1, WP_055424473.1, WP_055424472.1, WP_055424476.1, WP_055424477.1, WP_055424475.1, WP_055425748.1

Subsystem: Histidine metabolism